# Protein biosynthesis > ribosome biogenesis > large ribosomal subunit (LSU) > LSU proteome > component RPL10

Organism: Carica papaya
Source: MapMan bin assignment (PLAZA 5.0)

Genes assigned to this bin (1):
- Cpa.g.sc2.269

Identifier: 17.1.2.1.9
Parent bin: Protein biosynthesis > ribosome biogenesis > large ribosomal subunit (LSU) > LSU proteome
